Lysine biosynthesis in Clostridium magnum DSM 2767
Subsystem of EMBL GEMs Clostridium magnum DSM 2767, a genome-scale metabolic model of Clostridium magnum DSM 2767. It holds 3 reactions and 2 genes.
The model file names no subsystems; reactions are grouped by the subsystem or pathway that their identifiers have in BiGG, VMH, KEGG or MetaCyc, so a group may be only a fragment of its pathway.

- Acetyl-CoA + H2O + 2,3,4,5-Tetrahydrodipicolinate → CoA + N-Acetyl-L-2-amino-6-oxopimelate in the cytosol. L-2,3,4,5-tetrahydrodipicolinate N2-acetyltransferase (EC 2.3.1.89), encoded by WP_066618093.1.
- L-Glutamate + N-Acetyl-L-2-amino-6-oxopimelate ⇌ 2-Oxoglutarate + N6-Acetyl-LL-2,6-diaminoheptanedioate in the cytosol. E N-acetyl-L,L-diaminopimelate aminotransferase (EC 2.6.1.-), encoded by WP_066628682.1.
- H2O + N6-Acetyl-LL-2,6-diaminoheptanedioate ⇌ LL-2,6-Diaminoheptanedioate + Acetate in the cytosol. N-acetyl-L,L-diaminopimelate deacetylase (EC 3.5.1.47), no gene assigned.

Genes: WP_066628682.1, WP_066618093.1